Biotin biosynthesis in Nonomuraea turkmeniaca

Class: Cofactor biosynthesis. Proteins placed by automatic annotation (unreviewed entries).

Sub-pathway: biotin from 7,8-diaminononanoate
Step 1 of 2: dethiobiotin synthase (EC 6.3.3.3). Genes: bioD (ETD86_22290, A0A5S4FH53)
  (7R,8S)-7,8-diammoniononanoate + CO2 + ATP = (4R,5S)-dethiobiotin + ADP + phosphate + 3 H(+) [RHEA:15805]
